# Phenylpropanoid biosynthesis - Monoraphidium neglectum
KEGG pathway mng00940
Organism: Monoraphidium neglectum (Eukaryotes > Plants > Green algae > Chlorophyceae)
Genes are placed on KEGG's reference pathway by orthology. The organism may not use every step.
Class: Metabolism > Biosynthesis of other secondary metabolites

Reactions
* Coniferyl alcohol <=> Guaiacyl lignin (R02596, EC 1.11.1.7). Catalysed by peroxiredoxin 6: MNEG_3882.
* Sinapyl alcohol <=> Syringyl lignin (R03919, EC 1.11.1.7). Catalysed by peroxiredoxin 6: MNEG_3882.
* 5-Hydroxyconiferyl alcohol <=> 5-Hydroxy-guaiacyl lignin (R07443, EC 1.11.1.7). Catalysed by peroxiredoxin 6: MNEG_3882.
* 4-Coumaryl alcohol <=> p-Hydroxyphenyl lignin (R04007, EC 1.11.1.7). Catalysed by peroxiredoxin 6: MNEG_3882.
